EMBL GEMs Pseudooceanicola nanhaiensis DSM 18065: genome-scale metabolic model of Pseudooceanicola nanhaiensis DSM 18065
Built automatically with CarveMe from the RefSeq genome (Machado et al. 2018, PMID 30192979).

The model has 1711 reactions, 1207 metabolites and 911 genes. Metabolites by compartment: cytosol 873, periplasm 193, extracellular space 141.
The model file names no subsystems; reactions are grouped by the subsystem or pathway that their identifiers have in BiGG, VMH, KEGG or MetaCyc, so a group may be only a fragment of its pathway.

Subsystems (reactions, genes):
- Exchange and demand reactions: 142, 0
- Glycerophospholipid metabolism: 132, 18
- Cofactor and Prosthetic Group Biosynthesis: 131, 111
- Cell Envelope Biosynthesis: 115, 51
- Transport, Inner Membrane: 108, 87
- Nucleotide Salvage Pathway: 102, 61
- Alternate Carbon Metabolism: 101, 89
- Transport, Outer Membrane Porin: 71, 5
- Transport: 66, 74
- Membrane Lipid Metabolism: 59, 49
- Inorganic Ion Transport and Metabolism: 41, 36
- Arginine and proline metabolism: 36, 34
- PHAs Metabolism: 24, 3
- Reactions with no subsystem: 24, 16
- Tyrosine, Tryptophan, and Phenylalanine Metabolism: 21, 28
- Glycolysis / Gluconeogenesis: 21, 18
- Transport, Outer Membrane: 20, 6
- Purine and Pyrimidine Biosynthesis: 20, 18
- Valine, leucine, and isoleucine metabolism: 19, 23
- Methionine Metabolism: 18, 14
- Lysine metabolism: 17, 9
- Murein Recycling: 17, 23
- Histidine metabolism: 17, 18
- Oxidative Phosphorylation: 17, 23
- Transport, extracellular: 16, 15
- Lipopolysaccharide Biosynthesis / Recycling: 15, 9
- Folate Metabolism: 14, 11
- Pentose phosphate pathway: 13, 14
- Aromatic Compound degradation: 12, 8
- Threonine and Lysine Metabolism: 12, 18
- Membrane Metabolism: 11, 1
- Murein Biosynthesis: 11, 9
- Glycine and Serine Metabolism: 10, 10
- Pyruvate metabolism: 9, 13
- Citric Acid Cycle: 9, 11
- Amino acids and related molecules: 9, 8
- Tyrosine metabolism: 8, 5
- Aromatic Compounds Degradation, B Ketoadipate pathway: 8, 10
- Cysteine Metabolism: 8, 13
- Nitrogen metabolism: 8, 8
- Nucleotides and nucleic acids: 7, 6
- 4 hydroxyphenylacetate catabolism: 6, 4
- Lipids: 6, 3
- Vitamins and Cofactor Biosynthesis: 6, 4
- Alanine and Aspartate Metabolism: 5, 9
- Carbohydrates and related molecules: 5, 4
- Polyprenyl Metabolism: 5, 2
- Valine, leucine and isoleucine degradation: 5, 3
- Anaplerotic Reactions: 5, 7
- NAD Metabolism: 5, 3
- Nucleotides: 4, 2
- Coenzymes and prosthetic groups: 4, 3
- Amino Acid Metabolism: 4, 6
- Sulfur metabolism: 4, 4
- Fatty acid activation: 4, 5
- Fatty Acid Metabolism: 4, 0
- Central Metabolism: 4, 6
- Glutamate metabolism: 4, 9
- Glyoxylate and dicarboxylate metabolism: 4, 6
- Methylglyoxal Metabolism: 4, 6
- 1 2 Propanediol Catabolism: 3, 2
- Glycolysis: 3, 1
- Aromatic Acid Breakdown: 3, 4
- Fatty Acid Degradation: 3, 4
- Riboflavin metabolism: 3, 5
- Propanoate metabolism: 3, 4
- Nucleotide Metabolism: 3, 3
- TCA cycle: 3, 7
- Glycerolipid metabolism: 3, 3
- Aromatic Compounds Degradation, Toluene Pathway: 3, 2
- Other Amino Acid Metabolism: 3, 6
- Folate biosynthesis: 3, 1
- Pyrimidine catabolism: 3, 2
- Glycine, serine, alanine, and threonine metabolism: 3, 3
- Fatty acid synthesis: 3, 2
- Redox Metabolism: 2, 3
- Glycine, serine and threonine metabolism: 2, 2
- Alternate Carbon and Nitrogen source, Amines and Polyamines Metabolism: 2, 2
- Butanoate metabolism: 2, 2
- Glycerolipid Synthesis: 2, 1
- Putative Transporters: 2, 0
- Fructose and mannose metabolism: 2, 1
- Galactose metabolism: 2, 0
- Glyoxylate Metabolism: 2, 2
- Sugar Metabolism: 2, 1
- Biomass and maintenance functions: 2, 3
- Gluconeogenesis: 2, 1
- Respiration: 2, 2
- Benzoate degradation: 1, 2
- Urea cycle and metabolism of amino groups: 1, 1
- Carbohydrate Metabolism: 1, 0
- Pyruvate Met: 1, 1
- Purine metabolism (De novo): 1, 2
- Stickland Reaction: 1, 1
- Other function: 1, 1
- Methane metabolism: 1, 6
- Photosynthesis: 1, 0
- One carbon pool by folate: 1, 1
- Calvin cycle/Pentose phosphate pathway: 1, 1
- Purine metabolism: 1, 1
- Terpenoid backbone biosynthesis: 1, 1
- Energy Metabolism: 1, 0
- Fatty acid elongation: 1, 2
- Channel-type facilitator: 1, 5
- Starch and sucrose metabolism: 1, 1
- Inositol phosphate metabolism: 1, 1
- Inositol Metabolism: 1, 1
- Other: 1, 0
- Glutathione metabolism: 1, 2
- Pentose and glucuronate interconversions: 1, 0
- Cofactor Metabolism: 1, 0
- Alanine, aspartate and glutamate metabolism: 1, 1
- Oxidoreduction of electron transfer metabolites: 1, 1
- SUCC transport: 1, 1
- Phosphate and sulfur: 1, 1
- Cofactor and Prosthetic Group Metabolism: 1, 4
- ATP-driven transport: 1, 5
- Thiamine metabolism: 1, 0
- Tryptophan metabolism: 1, 3
- UREA CYCLE: 1, 7
- Transport, ABC system: 1, 5

Biomass reaction Biomass reaction: 0.000215957 10-Formyltetrahydrofolate + 0.497466 L-Alanine + 0.000215957 S-Adenosyl-L-methionine + 0.286451 L-Arginine + 0.233442 L-Asparagine + 0.233442 L-Aspartate + 52.4155 ATP + 0.00504062 Calcium + 0.00504062 Chloride + 0.000557809 Coenzyme A + 9.68419e-05 Co2+ + 0.129292 CTP + 0.000686609 Cu2+ + 0.0886878 L-Cysteine + 0.0253397 DATP + 0.0261638 DCTP + 0.0261638 DGTP + 0.0253397 DTTP + 0.000215957 Flavin adenine dinucleotide oxidized + 0.00650293 Fe2+ + 0.00756142 Fe3+ + 0.254849 L-Glutamine + 0.254849 L-Glutamate + 0.59329 Glycine + 0.208303 GTP + 47.0666 H2O + 0.0917461 L-Histidine + 0.281354 L-Isoleucine + 0.189029 Potassium + 0.436303 L-Leucine + 0.332324 L-Lysine + 0.148832 L-Methionine + 0.00840103 Magnesium + 0.000215957 5,10-Methylenetetrahydrofolate + 0.000669178 Mn2+ + 9.68419e-05 Menaquinol 8 + 0.00177318 Nicotinamide adenine dinucleotide + 0.000432883 Nicotinamide adenine dinucleotide phosphate + 0.179414 L-Phenylalanine + 0.214074 L-Proline + 0.000215957 Pyridoxal 5'-phosphate + 0.000215957 Riboflavin + 0.208977 L-Serine + 0.004201 Sulfate + 0.000215957 5,6,7,8-Tetrahydrofolate + 0.000215957 Thiamine diphosphate + 0.245675 L-Threonine + 0.0550478 L-Tryptophan + 0.133541 L-Tyrosine + 0.0968419 Undecaprenyl-diphospho-N-acetylmuramoyl-(N-acetylglucosamine)-L-ala-D-glu-meso-2,6-diaminopimeloyl-D-ala-D-ala + 0.139553 UTP + 0.409798 L-Valine + 0.000330231 Zinc => 52.2462 ADP + 52.2462 H+ + 52.242 Phosphate + 0.749462 Diphosphate